Butanoate metabolism in Croceicoccus marinus E4A9
Subsystem of EMBL GEMs Croceicoccus marinus E4A9, a genome-scale metabolic model of Croceicoccus marinus E4A9. It holds 3 reactions and 5 genes.
The model file names no subsystems; reactions are grouped by the subsystem or pathway that their identifiers have in BiGG, VMH, KEGG or MetaCyc, so a group may be only a fragment of its pathway.

1. Acetoin dehydrogenase (ACTD), EC 1.1.1.303
   NAD+ + R Acetoin -> H+ + NADH + Diacetyl  (cytosol)
   Genes: WP_066844578.1

2. Acetoin dehydrogenase (ACTDa)
   NADP+ + R Acetoin -> H+ + NADPH + Diacetyl  (cytosol)
   Genes: WP_066844578.1

3. HCO3 equilibration reaction (HCO3E), EC 4.2.1.1
   CO2 + H2O <-> H+ + Bicarbonate  (cytosol)
   Genes: WP_066843782.1 or WP_066843790.1 or WP_066844194.1 or WP_083988172.1 (can also be spontaneous)

Genes: WP_066844578.1, WP_066843782.1, WP_066843790.1, WP_066844194.1, WP_083988172.1